One subsystem of EMBL GEMs Beijerinckia indica subsp indica ATCC 9039, a genome-scale metabolic model of Beijerinckia indica subsp indica ATCC 9039: 7 reactions and 1 gene.
The model file names no subsystems; reactions are grouped by the subsystem or pathway that their identifiers have in BiGG, VMH, KEGG or MetaCyc, so a group may be only a fragment of its pathway.

- O2 + Ethanesulfonate + Flavin mononucleotide reduced → Acetaldehyde + FMN + H+ + H2O + Sulfite in the cytosol. FMN dependent monooxygenase  ethanesulfonate, encoded by WP_012385029.1.
- Methanesulfonate + O2 + Flavin mononucleotide reduced → Formaldehyde + FMN + H+ + H2O + Sulfite in the cytosol. FmnRD dependent monooxygenase  methanesulfonate, encoded by WP_012385029.1.
- O2 + Butanesulfonate + Flavin mononucleotide reduced → Butanal + FMN + H+ + H2O + Sulfite in the cytosol. FMN dependent monooxygenase  butanesulfonate, encoded by WP_012385029.1.
- O2 + Flavin mononucleotide reduced + Hexanesulfonate → FMN + H+ + H2O + Sulfite + Hexanal in the cytosol. FMN dependent monooxygenase  hexanesulfonate, encoded by WP_012385029.1.
- O2 + Taurine + Flavin mononucleotide reduced → FMN + H+ + H2O + Sulfite + Aminoacetaldehyde in the cytosol. FMN dependent monooxygenase  taurine, encoded by WP_012385029.1.
- O2 + Flavin mononucleotide reduced + Sulfoacetate → FMN + Glyoxylate + H+ + H2O + Sulfite in the cytosol. FMN dependent monooxygenase  sulfoacetate, encoded by WP_012385029.1.
- O2 + Flavin mononucleotide reduced + Isethionate → FMN + Glycolaldehyde + H+ + H2O + Sulfite in the cytosol. FMN dependent monooxygenase  isethionate, encoded by WP_012385029.1.

Subsystem: Phosphate and sulfur